# Streptomycin biosynthesis - Tatumella citrea
KEGG pathway tci00521
Organism: Tatumella citrea (Prokaryotes > Bacteria > Enterobacteria > Tatumella)
Genes are placed on KEGG's reference pathway by orthology. The organism may not use every step.
Class: Metabolism > Biosynthesis of other secondary metabolites

Streptomycin is an aminocyclitol-aminoglycoside antibiotic produced by Streptomyces griseus. Streptomycin consists of aminocyclitol (streptidine), 6-deoxyhexose (streptose), and N-methyl-L-glucosamine moieties, which are formed by independent biosynthetic pathways. All of the moieties are derived from D-glucose. The streptidine moiety is synthesized via myo-inositol, which is then oxidized at C-1 and transaminated to give scyllo-inosamine. After phosphorylation, the compound is transamidinated by arginine. The same procedure is repeated at the C-3 position. The streptose moiety is made from D-glucose via a dTDP-glucose pathway. The exact biosynthetic route for the N-methyl-L-glucosamine moiety is unknown, though the biosynthetic gene cluster have been proposed.

dTDP-L-Rha biosynthesis, Glc-1P => dTDP-L-Rha (module M00793, complete in this genome):
1. D-Glucose 1-phosphate => dTDP-glucose. dTTP + D-Glucose 1-phosphate <=> Diphosphate + dTDP-glucose (R02328, EC 2.7.7.24). Catalysed by glucose-1-phosphate thymidylyltransferase: A7K98_04265.
2. dTDP-glucose => dTDP-4-oxo-6-deoxy-D-glucose. dTDP-glucose <=> dTDP-4-oxo-6-deoxy-D-glucose + H2O (R06513, EC 4.2.1.46). Catalysed by dTDP-glucose 4,6-dehydratase: A7K98_04260.
3. dTDP-4-oxo-6-deoxy-D-glucose <=> dTDP-4-dehydro-beta-L-rhamnose (R06514, EC 5.1.3.13). Catalysed by dTDP-4-dehydrorhamnose 3,5-epimerase: A7K98_04270.
4. dTDP-4-dehydro-beta-L-rhamnose => dTDP-L-rhamnose. dTDP-L-rhamnose + NADP+ <=> dTDP-4-dehydro-beta-L-rhamnose + NADPH + H+ (R02777, EC 1.1.1.133). Catalysed by dTDP-4-dehydrorhamnose reductase: A7K98_04310.

Further reactions:
* D-Glucose 1-phosphate <=> D-Glucose 6-phosphate (R08639, EC 5.4.2.2). Catalysed by phosphoglucomutase: A7K98_06155.
* 1D-myo-Inositol 3-phosphate => myo-Inositol. 1D-myo-Inositol 3-phosphate + H2O <=> myo-Inositol + Orthophosphate (R01187, EC 3.1.3.25). Catalysed by myo-inositol-1(or 4)-monophosphatase: A7K98_14905.
* D-Glucose => D-Glucose 6-phosphate. ATP + D-Glucose <=> ADP + D-Glucose 6-phosphate (R00299, EC 2.7.1.2). Catalysed by glucokinase: A7K98_14200.

Compounds on the reference map, across all species:
D-Glucose; D-Glucose 6-phosphate; D-Glucose 1-phosphate; myo-Inositol; Streptomycin; dTDP-4-dehydro-beta-L-rhamnose; 2,4,6/3,5-Pentahydroxycyclohexanone; dTDP-glucose; Streptidine 6-phosphate; Streptomycin 6-phosphate; 1-Amino-1-deoxy-scyllo-inositol; Dihydrostreptomycin 6-phosphate; 1-Amino-1-deoxy-scyllo-inositol 4-phosphate; 1-Guanidino-1-deoxy-scyllo-inositol 4-phosphate; 1D-1-Guanidino-3-amino-1,3-dideoxy-scyllo-inositol; dTDP-L-rhamnose; dTDP-L-dihydrostreptose; 1D-myo-Inositol 3-phosphate; 1-Guanidino-1-deoxy-scyllo-inositol; 1D-1-Guanidino-1-deoxy-3-dehydro-scyllo-inositol; O-(1->4)-alpha-L-Dihydrostreptosyl-streptidine 6-phosphate; NDP-N-methyl-L-glucosamine; N1-Amidinostreptamine 6-phosphate; dTDP-4-oxo-6-deoxy-D-glucose

Modules complete in this genome:
* dTDP-L-Rha biosynthesis, Glc-1P => dTDP-L-Rha (M00793)

Related pathways:
* Polyketide sugar unit biosynthesis
